One subsystem of AGORA2 Rubrobacter aplysinae RV113, a genome-scale metabolic model of Rubrobacter aplysinae RV113, version 2.01: 11 reactions and 10 genes.

reaction | equation | compartment | EC | gene rule | PMID
Alanine dehydrogenase (EC 1.4.1.1) | L-alanine + H2O + NAD+ ⇌ H+ + NADH + Ammonium + Pyruvate | cytosol | 1.4.1.1 | ABD53_RS10365 | -
ala-L[c]:3-oxopropanoate aminotransferase | 2-methyl-3-oxopropanoate + L-alanine ⇌ (S)-3-aminoisobutyric acid + Pyruvate | cytosol | 2.6.1.18 | ABD53_RS10615 | -
Alanine Racemase | L-alanine ⇌ D-alanine | cytosol | 5.1.1.1 | ABD53_RS08185 | -
D-alanine--D-alanine ligase (EC 6.3.2.4) | 2 D-alanine + ATP → ADP + D-Alanyl-D-alanine + H+ + phosphate | cytosol | 6.3.2.4 | - | -
D-Amino acid dehydrogenase | D-alanine + FAD + H2O → FADH2 + Ammonium + Pyruvate | cytosol | 1.4.99.1 | ABD53_RS02580 | -
Argininosuccinate Lyase | N(omega)-(L-Arginino)succinate ⇌ L-arginine + Fumarate | cytosol | 4.3.2.1 | ABD53_RS04290 | -
Argininosuccinate Synthase | L-aspartate + ATP + L-citrulline → AMP + N(omega)-(L-Arginino)succinate + H+ + Diphosphate | cytosol | 6.3.4.5 | ABD53_RS07610 | -
Asparagine Synthase (Glutamine-Hydrolysing) | L-aspartate + ATP + L-glutamine + H2O → AMP + L-asparagine + L-glutamate + H+ + Diphosphate | cytosol | 6.3.5.4 | ABD53_RS12930 | -
L-Asparagine Amidohydrolase / Cyanoamino Acid Metabolism / Nitrogen Metabolism Ec:3.5.1.1 Ec:3.5.1.38 | L-asparagine + H2O → L-aspartate + Ammonium | cytosol | 3.5.1.38 | ABD53_RS10740 | -
L-aspartase | L-aspartate → Fumarate + Ammonium | cytosol | 4.3.1.1 | - | -
Aspartate Transaminase | 2-Oxoglutarate + L-aspartate ⇌ L-glutamate + Oxaloacetate | cytosol | 2.6.1.1 | ABD53_RS05640 or ABD53_RS03625 | -

Subsystem: Alanine and aspartate metabolism